Organism: Mesorhizobium wenxiniae. Proteins placed by automatic annotation (unreviewed entries).

Member: glucuronate isomerase (EC 5.3.1.12). Genes: uxaC (CIT31_07455, A0A271KKX8)
  D-glucuronate = D-fructuronate [RHEA:13049]
  aldehydo-D-galacturonate = keto-D-tagaturonate [RHEA:27702]
Member: mannonate dehydratase (EC 4.2.1.8). Genes: uxuA (CIT31_21750, A0A271KF46), uxuA (CIT31_12665, A0A271KHN9)
  D-mannonate = 2-dehydro-3-deoxy-D-gluconate + H2O [RHEA:20097]

Pathway: pentose and glucuronate interconversion (carbohydrate metabolism) in Mesorhizobium wenxiniae.
